Tetrahydrofolylpolyglutamate biosynthesis in Scleropages formosus

Class: Cofactor biosynthesis. Proteins placed by automatic annotation (unreviewed entries).

Member: tetrahydrofolate synthase (EC 6.3.2.17). Genes: fpgs (A0A8C9RS75), FPGS (A0A8C9RXQ3)
  (6S)-5,6,7,8-tetrahydrofolyl-(gamma-L-Glu)(n) + L-glutamate + ATP = (6S)-5,6,7,8-tetrahydrofolyl-(gamma-L-Glu)(n+1) + ADP + phosphate + H(+) [RHEA:10580]
